N(7)-methylguanine-tRNA biosynthesis in Paramagnetospirillum marisnigri

Class: tRNA modification. Proteins placed by automatic annotation (unreviewed entries).

Member: tRNA (guanine(46)-N(7))-methyltransferase (EC 2.1.1.33). Genes: trmB (A6A04_11770, A0A178MYD5)
  guanosine(46) in tRNA + S-adenosyl-L-methionine = N(7)-methylguanosine(46) in tRNA + S-adenosyl-L-homocysteine [RHEA:42708]
